EMBL GEMs Pseudomonas resinovorans NBRC 106553: Tyrosine, Tryptophan, and Phenylalanine Metabolism
Organism: Pseudomonas resinovorans NBRC 106553
20 reactions and 29 genes.
The model file names no subsystems; reactions are grouped by the subsystem or pathway that their identifiers have in BiGG, VMH, KEGG or MetaCyc, so a group may be only a fragment of its pathway.

1. 3-deoxy-D-arabino-heptulosonate 7-phosphate synthetase, EC 2.5.1.54
   D-Erythrose 4-phosphate + H2O + Phosphoenolpyruvate => 2-Dehydro-3-deoxy-D-arabino-heptonate 7-phosphate + Phosphate  (cytosol)
   Genes: WP_016490588.1 or WP_016493174.1 or WP_016493228.1

2. 3-dehydroquinate synthase, EC 4.2.3.4
   2-Dehydro-3-deoxy-D-arabino-heptonate 7-phosphate => 3-Dehydroquinate + Phosphate  (cytosol)
   Genes: WP_016495117.1

3. 3-dehydroquinate dehydratase, irreversible, EC 4.2.1.10
   3-Dehydroquinate => 3-Dehydroshikimate + H2O  (cytosol)
   Genes: WP_016492550.1 or WP_016494951.1

4. Shikimate dehydrogenase, EC 1.1.1.282
   3-Dehydroshikimate + H+ + NADPH <=> NADP+ + Shikimate  (cytosol)
   Genes: WP_016489970.1 or WP_016492547.1 or WP_016492549.1

5. Shikimate kinase, EC 2.7.1.71
   ATP + Shikimate => ADP + H+ + Shikimate 5-phosphate  (cytosol)
   Genes: WP_081664013.1

6. 3-phosphoshikimate 1-carboxyvinyltransferase, EC 2.5.1.19
   Phosphoenolpyruvate + Shikimate 5-phosphate <=> 5-O-(1-Carboxyvinyl)-3-phosphoshikimate + Phosphate  (cytosol)
   Genes: WP_041770366.1

7. Chorismate synthase, EC 4.2.3.5
   5-O-(1-Carboxyvinyl)-3-phosphoshikimate => Chorismate + Phosphate  (cytosol)
   Genes: WP_016493606.1

8. Anthranilate synthase, EC 4.1.3.27
   Chorismate + L-Glutamine => Anthranilate + L-Glutamate + H+ + Pyruvate  (cytosol)
   Genes: WP_016490496.1 and WP_016490497.1

9. Anthranilate phosphoribosyltransferase, EC 2.4.2.18
   Anthranilate + 5-Phospho-alpha-D-ribose 1-diphosphate => Diphosphate + N-(5-Phospho-D-ribosyl)anthranilate  (cytosol)
   Genes: WP_016490498.1 or WP_016492452.1

10. Phosphoribosylanthranilate isomerase (irreversible), EC 5.3.1.24
   N-(5-Phospho-D-ribosyl)anthranilate => 1-(2-Carboxyphenylamino)-1-deoxy-D-ribulose 5-phosphate  (cytosol)
   Genes: WP_016491946.1

11. Indole-3-glycerol-phosphate synthase, EC 4.1.1.48
   1-(2-Carboxyphenylamino)-1-deoxy-D-ribulose 5-phosphate + H+ => C'-(3-Indolyl)-glycerol 3-phosphate + CO2 + H2O  (cytosol)
   Genes: WP_016490499.1

12. Tryptophan synthase (indoleglycerol phosphate), EC 4.2.1.20
   C'-(3-Indolyl)-glycerol 3-phosphate + L-Serine => Glyceraldehyde 3-phosphate + H2O + L-Tryptophan  (cytosol)
   Genes: WP_016489976.1 and WP_016489977.1

13. Tryptophan synthase (indoleglycerol phosphate), EC 4.2.1.20
   C'-(3-Indolyl)-glycerol 3-phosphate => Glyceraldehyde 3-phosphate + Indole  (cytosol)
   Genes: WP_016489976.1

14. Tryptophan synthase (indole), EC 4.2.1.20
   Indole + L-Serine => H2O + L-Tryptophan  (cytosol)
   Genes: WP_016489977.1

15. Phenylalanine transaminase, EC 2.6.1.9
   2-Oxoglutarate + L-Phenylalanine <=> L-Glutamate + Phenylpyruvate  (cytosol)
   Genes: WP_016490329.1 or WP_016491084.1 or WP_016491177.1 or WP_016491590.1 or WP_016491921.1 or WP_016493641.1 or WP_016493783.1 or WP_016495096.1

16. Tyrosine transaminase, EC 2.6.1.1, 2.6.1.5, 2.6.1.57
   2-Oxoglutarate + L-Tyrosine <=> 3-(4-Hydroxyphenyl)pyruvate + L-Glutamate  (cytosol)
   Genes: WP_016490329.1 or WP_016491084.1 or WP_016491177.1 or WP_016491590.1 or WP_016491921.1 or WP_016493641.1 or WP_016493783.1

17. Chorismate mutase, EC 5.4.99.5
   Chorismate => Prephenate  (cytosol)
   Genes: WP_016493784.1

18. Prephenate dehydrogenase, EC 1.3.1.12
   NAD+ + Prephenate => 3-(4-Hydroxyphenyl)pyruvate + CO2 + NADH  (cytosol)
   Genes: WP_041770366.1

19. Prephenate dehydratase, EC 4.2.1.91
   H+ + Prephenate => CO2 + H2O + Phenylpyruvate  (cytosol)
   Genes: WP_016493784.1

20. Quinate dehydrogenase, EC 1.1.1.282
   NAD+ + Quinate <=> 3-Dehydroquinate + 2 H+ + NADH  (cytosol)
   Genes: WP_016492549.1